MapMan bin: Cell cycle organisation > cell cycle control > cyclin-dependent regulation > cyclin-dependent protein kinase complex > catalytic component CDKA
Species: Setaria viridis
Database: MapMan bin assignment (PLAZA 5.0)
Identifier: 13.1.1.2.1
Parent bin: Cell cycle organisation > cell cycle control > cyclin-dependent regulation > cyclin-dependent protein kinase complex

Genes assigned to this bin (2):
- LOC117839688 (cyclin-dependent kinase A-2)
- LOC117841103 (cell division control protein 2 homolog)
